Polypeptide chain elongation in Neogobius melanostomus

Class: Protein biosynthesis. Proteins placed by automatic annotation (unreviewed entries).

Member: protein-synthesizing GTPase (EC 3.6.5.3). Genes: GFM1 (A0A8C6T2A1)
  GTP + H2O = GDP + phosphate + H(+) [RHEA:19669]
